Cellular respiration > oxidative phosphorylation > ATP synthase complex > assembly
Manihot esculenta, MapMan bin assignment (MapMan store resource 540)

Identifier: 2.4.6.3
Parent bin: Cellular respiration > oxidative phosphorylation > ATP synthase complex
Child terms with annotated genes: Cellular respiration > oxidative phosphorylation > ATP synthase complex > assembly > chaperone (ATP10) (1); Cellular respiration > oxidative phosphorylation > ATP synthase complex > assembly > chaperone (ATP11) (1); Cellular respiration > oxidative phosphorylation > ATP synthase complex > assembly > chaperone (ATP12) (1)

Cellular respiration > oxidative phosphorylation > ATP synthase complex > assembly > chaperone (ATP10) (1):
LOC110625938

Cellular respiration > oxidative phosphorylation > ATP synthase complex > assembly > chaperone (ATP11) (1):
LOC110605533

Cellular respiration > oxidative phosphorylation > ATP synthase complex > assembly > chaperone (ATP12) (1):
LOC110600843
